Pathway: Bacterial secretion system - Cutibacterium acnes TypeIA2 P.acn31
KEGG pathway pax03070
Organism: Cutibacterium acnes TypeIA2 P.acn31 (Prokaryotes > Bacteria > Actinomycetota > Cutibacterium)
Derived from the reference map by orthology, which does not show that the pathway is active here.
Class: Environmental Information Processing > Membrane transport

Gram-negative bacteria secrete a wide range of proteins whose functions include biogenesis of organelles, such as pilli and flagella, nutrient acquisition, virulence, and efflux of drugs and other toxins. Six distinct secretion systems have been shown to mediate protein export through the inner and outer membranes of Gram-negative bacteria. These pathways are highly conserved throughout the Gram-negative bacterial species. In Gram-positive bacteria, secreted proteins are commonly translocated across the single membrane by the Sec pathway or the two-arginine (Tat) pathway.

## Genes
TIA2EST36_05740: preprotein translocase subunit SecD [K03072]
secF (TIA2EST36_05745): preprotein translocase subunit SecF [K03074]
TIA2EST36_09230: preprotein translocase, SecE subunit [K03073]
secG (TIA2EST36_04090): preprotein translocase subunit SecG [K03075]
secY (TIA2EST36_08980): preprotein translocase subunit SecY [K03076]
TIA2EST36_05735: preprotein translocase, YajC subunit [K03210]
TIA2EST36_11495: putative inner membrane protein translocase component YidC [K03217]
TIA2EST36_06610: preprotein translocase, SecA subunit [K03070; EC 7.4.2.8]
TIA2EST36_07190: signal recognition particle-docking protein FtsY [K03110]
TIA2EST36_07180: signal recognition particle protein [K03106; EC 3.6.5.4]
TIA2EST36_06860: hypothetical protein [K03116]
TIA2EST36_03220: sec-independent translocase [K03117]
TIA2EST36_06855: twin arginine-targeting protein translocase TatC [K03118]
